# Nucleotide metabolism > deoxynucleotides > biosynthesis > ribonucleoside-diphosphate reductase heterodimer

Organism: Marchantia polymorpha
Source: MapMan bin assignment (MapMan store resource 538)

Nucleotide metabolism > deoxynucleotides > biosynthesis > ribonucleoside-diphosphate reductase heterodimer > large subunit (1):
- mapoly0028s0066

Nucleotide metabolism > deoxynucleotides > biosynthesis > ribonucleoside-diphosphate reductase heterodimer > small subunit (1):
mapoly0036s0151

Identifier: 6.3.1.1
Parent bin: Nucleotide metabolism > deoxynucleotides > biosynthesis
Child terms with annotated genes: Nucleotide metabolism > deoxynucleotides > biosynthesis > ribonucleoside-diphosphate reductase heterodimer > large subunit (1); Nucleotide metabolism > deoxynucleotides > biosynthesis > ribonucleoside-diphosphate reductase heterodimer > small subunit (1)
